Organism: Desulfurella acetivorans A63, genome GCA_000517565.1 (Campylobacterota); 2 of 4 orthologous groups of one pathway present.

- SerA, Phosphoglycerate dehydrogenase (COG0111; EC 1.1.1.95): DESACE_08060 (AHF97449.1, 319 aa), DESACE_09225 (AHF97579.1, 535 aa)
  (2R)-3-phosphoglycerate + NAD(+) = 3-phosphooxypyruvate + NADH + H(+)
- GlyA, Glycine/serine hydroxymethyltransferase (COG0112; EC 2.1.2.1): DESACE_02930 (AHF96842.1, 414 aa)
  (6R)-5,10-methylene-5,6,7,8-tetrahydrofolate + glycine + H2O = (6S)-5,6,7,8-tetrahydrofolate + L-serine
Not found in this genome: SerC (COG1932), SerB (COG0560)

Pathway or system: Serine biosynthesis.
